L-phenylalanine biosynthesis in Bacteroides helcogenes P 36-108

Class: Amino-acid biosynthesis. Proteins placed by automatic annotation (unreviewed entries).

Sub-pathway: phenylpyruvate from prephenate
Step 1 of 1: prephenate dehydratase (EC 4.2.1.51). Genes: Bache_0073 (E6SRU4)
  prephenate + H(+) = 3-phenylpyruvate + CO2 + H2O [RHEA:21648]
